Renin-angiotensin system - Eulemur rufifrons (Bennett's brown lemur)
KEGG pathway eruf04614
Organism: Eulemur rufifrons (Bennett's brown lemur) (Eukaryotes > Animals > Mammals > Primates)
Derived from the reference map by orthology, which does not show that the pathway is active here.
Only part of this genome's gene assignments is listed here.
Class: Organismal Systems > Endocrine system

Interactions and regulation (reference wiring, genes placed by orthology):
REN activates ATP6AP2.
Angiotensin II activates AGTR2 and AGTR1.
Angiotensin A activates AGTR2 and AGTR1.
Angiotensin III activates AGTR2 and AGTR1.

Genes:
ACE (138391693): peptidyl-dipeptidase A [K01283; EC 3.4.15.1]
138392401: peptidyl-dipeptidase A [K01283; EC 3.4.15.1]
PRCP (138383962): lysosomal Pro-X carboxypeptidase [K01285; EC 3.4.16.2]
PREP (138395138): prolyl oligopeptidase [K01322; EC 3.4.21.26]
138374622: tissue kallikrein [K01325; EC 3.4.21.35]
KLK1 (138374738): tissue kallikrein [K01325; EC 3.4.21.35]
REN (138375759): renin [K01380; EC 3.4.23.15]
MME (138388011): neprilysin [K01389; EC 3.4.24.11]
THOP1 (138390866): thimet oligopeptidase [K01392; EC 3.4.24.15]
AGTR1 (138386601): angiotensin II receptor type 1 [K04166]
AGTR2 (138378515): angiotensin II receptor type 2 [K04167]
CPA3 (138386599): carboxypeptidase A3 [K08780; EC 3.4.17.1]
AGT (138393421): angiotensinogen [K09821]
ANPEP (138381941): aminopeptidase N [K11140; EC 3.4.11.2]
CTSA (138401059): cathepsin A (carboxypeptidase C) [K13289; EC 3.4.16.5]
ATP6AP2 (138377905): renin receptor [K19514]
